Organism: Mus musculus
Source: Rat Genome Database disease ontology annotations
Evidence codes: ISO sequence orthology

Genes annotated directly (1):
- Ints1 (integrator complex subunit 1): ISO from OMIM; ISO from ClinVar PMID:16199547

Disease: neurodevelopmental disorder with cataracts, poor growth, and dysmorphic facies
A syndrome that is characterized by impaired intellectual development with absent language and short stature and that has material basis in homozygous mutation in the INTS1 gene on chromosome 7p22.
Identifier: DOID:0070346
Synonyms: INTS1-RELATED CONDITION; NDCAGF
Parent terms: is a syndrome; is a cataract; is a Facies; is a Neurodevelopmental Disorders; is a Growth Disorders
